Organism: Croceicoccus marinus. Proteins placed by automatic annotation (unreviewed entries).

Sub-pathway: L-tryptophan from chorismate
Step 1 of 5: anthranilate synthase (EC 4.1.3.27). Genes: trpE (A9D14_05445, A0A1Z1FAE8)
  chorismate + L-glutamine = anthranilate + pyruvate + L-glutamate + H(+) [RHEA:21732]
Step 2 of 5: anthranilate phosphoribosyltransferase (EC 2.4.2.18). Genes: trpD (A9D14_05435, A0A1Z1FAF8)
  N-(5-phospho-beta-D-ribosyl)anthranilate + diphosphate = 5-phospho-alpha-D-ribose 1-diphosphate + anthranilate [RHEA:11768]
Step 3 of 5: phosphoribosylanthranilate isomerase (EC 5.3.1.24). Genes: trpF (A9D14_04495, A0A1Z1FA14)
  N-(5-phospho-beta-D-ribosyl)anthranilate = 1-(2-carboxyphenylamino)-1-deoxy-D-ribulose 5-phosphate [RHEA:21540]
Step 4 of 5: indole-3-glycerol-phosphate synthase (EC 4.1.1.48). Genes: trpC (A9D14_05430, A0A1Z1FA98)
  1-(2-carboxyphenylamino)-1-deoxy-D-ribulose 5-phosphate + H(+) = (1S,2R)-1-C-(indol-3-yl)glycerol 3-phosphate + CO2 + H2O [RHEA:23476]
Step 5 of 5: tryptophan synthase (EC 4.2.1.20). Genes: trpA (A9D14_04480, A0A1Z1F9V7), trpB (A9D14_04490, A0A1Z1F9Z5)
  (1S,2R)-1-C-(indol-3-yl)glycerol 3-phosphate + L-serine = D-glyceraldehyde 3-phosphate + L-tryptophan + H2O [RHEA:10532]

Pathway: L-tryptophan biosynthesis (amino-acid biosynthesis) in Croceicoccus marinus.
